GMP biosynthesis in Aurantibacter aestuarii

Class: Purine metabolism. Proteins placed by automatic annotation (unreviewed entries).

Sub-pathway: GMP from XMP (L-Gln route)
Step 1 of 1: GMP synthase (glutamine-hydrolyzing) (EC 6.3.5.2). Genes: guaA (C7H52_10010, A0A2T1N9S9)
  XMP + L-glutamine + ATP + H2O = GMP + L-glutamate + AMP + diphosphate + 2 H(+) [RHEA:11680]
